Lipoprotein biosynthesis (diacylglyceryl transfer) in Bordetella genomosp. 2

Class: Protein modification. Proteins placed by automatic annotation (unreviewed entries).

Member: phosphatidylglycerol--prolipoprotein diacylglyceryl transferase (EC 2.5.1.145). Genes: lgt (CAL24_03160, A0A261VZP8)
  L-cysteinyl-[prolipoprotein] + a 1,2-diacyl-sn-glycero-3-phospho-(1'-sn-glycerol) = an S-1,2-diacyl-sn-glyceryl-L-cysteinyl-[prolipoprotein] + sn-glycerol 1-phosphate + H(+) [RHEA:56712]
